Organism: Verticillium dahliae VdLs.17. Proteins placed by automatic annotation (unreviewed entries).

Sub-pathway: phenylpyruvate from prephenate
Step 1 of 1: prephenate dehydratase (EC 4.2.1.51). Genes: VDAG_05826 (G2X6P4)
  prephenate + H(+) = 3-phenylpyruvate + CO2 + H2O [RHEA:21648]

Pathway: L-phenylalanine biosynthesis (amino-acid biosynthesis) in Verticillium dahliae VdLs.17.
